MapMan bin: RNA biosynthesis > RNA polymerase II-dependent transcription > transcription termination > R-loop removal
Species: Selaginella moellendorffii
Database: MapMan bin assignment (PLAZA 5.0)
Identifier: 15.3.6.2
Parent bin: RNA biosynthesis > RNA polymerase II-dependent transcription > transcription termination
Child terms with annotated genes: RNA biosynthesis > RNA polymerase II-dependent transcription > transcription termination > R-loop removal > R-loop reader protein (ALBA1/2) (2); RNA biosynthesis > RNA polymerase II-dependent transcription > transcription termination > R-loop removal > ribonuclease (RNH1) (1); RNA biosynthesis > RNA polymerase II-dependent transcription > transcription termination > R-loop removal > type-1A topoisomerase (TOP3b) (1)

RNA biosynthesis > RNA polymerase II-dependent transcription > transcription termination > R-loop removal > R-loop reader protein (ALBA1/2) (2):
- SMO361G0320
- SMO347G0643

RNA biosynthesis > RNA polymerase II-dependent transcription > transcription termination > R-loop removal > ribonuclease (RNH1) (1):
SMO357G0003

RNA biosynthesis > RNA polymerase II-dependent transcription > transcription termination > R-loop removal > type-1A topoisomerase (TOP3b) (1):
SMO347G0440
